Glycerol degradation via glycerol kinase pathway in Drymodes brunneopygia

Class: Polyol metabolism. Proteins placed by automatic annotation (unreviewed entries).

Sub-pathway: sn-glycerol 3-phosphate from glycerol
Step 1 of 1: glycerol kinase (EC 2.7.1.30). Genes: Gk_1 (DRYBRU_R04330, A0A7L3KLU4)
  glycerol + ATP = sn-glycerol 3-phosphate + ADP + H(+) [RHEA:21644]

Not placed at a step:
Other members. Genes: Gk_0 (DRYBRU_R12080, A0A7L3KC86)
